Organism: Actinomadura latina. Proteins placed by automatic annotation (unreviewed entries).

Other members. Genes: HGB48_24975 (A0A846Z544)

Pathway: N-acetylneuraminate metabolism (amino-sugar metabolism) in Actinomadura latina.
